Organism: Zostera marina
Source: MapMan bin assignment (PLAZA 5.0)

Indole-3-acetic acid-amido synthetase (3):
Zosma03g31550, Zosma05g22130, Zosma06g22230

SAM dependent carboxyl methyltransferase (1):
Zosma05g23720

MapMan bin: Phytohormone action > auxin > conjugation and degradation
Identifier: 11.2.3
Parent bin: Phytohormone action > auxin
Child terms with annotated genes: Phytohormone action > auxin > conjugation and degradation > indole-3-acetic acid-amido synthetase (3); Phytohormone action > auxin > conjugation and degradation > SAM dependent carboxyl methyltransferase (IAMT1) (1)
